Fatty acid beta-oxidation in Flavobacterium hiemivividum

Class: Lipid metabolism. Proteins placed by automatic annotation (unreviewed entries).

Member: 3-hydroxyacyl-CoA dehydrogenase (EC 1.1.1.35). Genes: E0F98_10025 (A0A4R5D0W8)
  a (3S)-3-hydroxyacyl-CoA + NAD(+) = a 3-oxoacyl-CoA + NADH + H(+) [RHEA:22432]
